Organism: Carassius auratus. Proteins placed by automatic annotation (unreviewed entries).

Member: N-acylneuraminate cytidylyltransferase (EC 2.7.7.43). Genes: LOC113060713 (A0A6P6LM50), LOC113063685 (A0A6P6LZA9), LOC113066554 (A0A6P6MC17), LOC113066549 (A0A6P6MCG0), LOC113066552 (A0A6P6MCI8), LOC113066638 (A0A6P6MEL6), LOC113085421 (A0A6P6NQQ3)
  an N-acylneuraminate + CTP = a CMP-N-acyl-beta-neuraminate + diphosphate [RHEA:11344]
Member: CMP-N-acetylneuraminate monooxygenase (EC 1.14.18.2). Genes: LOC113048495 (A0A6P6K1V4), cmah (A0A6P6LKH4)
  CMP-N-acetyl-beta-neuraminate + 2 Fe(II)-[cytochrome b5] + O2 + 2 H(+) = CMP-N-glycoloyl-beta-neuraminate + 2 Fe(III)-[cytochrome b5] + H2O [RHEA:16145]

Pathway: N-acetylneuraminate metabolism (amino-sugar metabolism) in Carassius auratus.
